One subsystem of EMBL GEMs Halobacillus salinus Marseille P2480, a genome-scale metabolic model of Halobacillus salinus Marseille P2480: 7 reactions and 11 genes.
The model file names no subsystems; reactions are grouped by the subsystem or pathway that their identifiers have in BiGG, VMH, KEGG or MetaCyc, so a group may be only a fragment of its pathway.

- Ubiquinone-8 [cytosol] + D-Glucose [periplasm] + H2O [periplasm] → Ubiquinol-8 [cytosol] + D-Gluconate [periplasm] + H+ [periplasm]. Glucose dehydrogenase (ubiquinone-8 as acceptor) (periplasm), encoded by WP_079477794.1.
- H+ + Menaquinone 8 + NADH → Menaquinol 8 + NAD+ in the cytosol. NADH dehydrogenase (menaquinone-8 & 0 protons), encoded by WP_079480732.1.
- H+ + NADPH + Ubiquinone-8 → NADP+ + Ubiquinol-8 in the cytosol. NADPH Quinone Reductase (Ubiquinone-8), encoded by WP_079478951.1 or WP_079479251.1.
- H+ + Menaquinone 8 + NADPH → Menaquinol 8 + NADP+ in the cytosol. NADPH Quinone Reductase (Menaquinone-8), encoded by WP_079478951.1 or WP_079480732.1.
- 2-Demethylmenaquinone 8 + H+ + NADPH → 2-Demethylmenaquinol 8 + NADP+ in the cytosol. NADPH Quinone Reductase (2-Demethylmenaquinone-8), encoded by WP_079478951.1.
- H+ + NADPH + Ubiquinone → NADP+ + Ubiquinol in the cytosol. QRr, encoded by WP_079480042.1.
- H+ + NADPH + Oxidized thioredoxin → NADP+ + Reduced thioredoxin in the cytosol. Thioredoxin reductase (NADPH) (EC 1.8.1.9), encoded by WP_079477126.1 or WP_079477255.1 or WP_079477600.1 or WP_079478233.1 or WP_079478358.1 or WP_079478420.1.

Genes: WP_079477794.1, WP_079480732.1, WP_079478951.1, WP_079479251.1, WP_079480042.1, WP_079477126.1, WP_079477255.1, WP_079477600.1, WP_079478233.1, WP_079478358.1, WP_079478420.1

Subsystem: Oxidative Phosphorylation